Organism: Henriciella barbarensis. Proteins placed by automatic annotation (unreviewed entries).

Member: 3-hydroxyacyl-CoA dehydrogenase (EC 1.1.1.35). Genes: D1224_09145 (A0A399R0C6), D1224_10580 (A0A399R129)
  a (3S)-3-hydroxyacyl-CoA + NAD(+) = a 3-oxoacyl-CoA + NADH + H(+) [RHEA:22432]
Other members. Genes: D1224_00600 (A0A399R906)

Pathway: fatty acid beta-oxidation (lipid metabolism) in Henriciella barbarensis.
